# Lipoic acid metabolism - Actinomyces graevenitzii
KEGG pathway agh00785
Organism: Actinomyces graevenitzii (Prokaryotes > Bacteria > Actinomycetota > Actinomyces)
Genes are placed on KEGG's reference pathway by orthology. The organism may not use every step.
Class: Metabolism > Metabolism of cofactors and vitamins

Pyruvate oxidation, pyruvate => acetyl-CoA (module M00307, complete in this genome):
(1) Pyruvate + Thiamin diphosphate => 2-(alpha-Hydroxyethyl)thiamine diphosphate. Pyruvate + Thiamin diphosphate <=> 2-(alpha-Hydroxyethyl)thiamine diphosphate + CO2 (R00014, EC 1.2.4.1). Catalysed by pyruvate dehydrogenase E1 component: aceE (M3I41_06395).
(2) 2-(alpha-Hydroxyethyl)thiamine diphosphate + Enzyme N6-(lipoyl)lysine <=> [Dihydrolipoyllysine-residue acetyltransferase] S-acetyldihydrolipoyllysine + Thiamin diphosphate (R03270, EC 1.2.4.1). Catalysed by pyruvate dehydrogenase E1 component: aceE.
(3) [Dihydrolipoyllysine-residue acetyltransferase] S-acetyldihydrolipoyllysine => Acetyl-CoA + Enzyme N6-(dihydrolipoyl)lysine. Acetyl-CoA + Enzyme N6-(dihydrolipoyl)lysine <=> CoA + [Dihydrolipoyllysine-residue acetyltransferase] S-acetyldihydrolipoyllysine (R02569, EC 2.3.1.12). Catalysed by pyruvate dehydrogenase E2 component (dihydrolipoyllysine-residue acetyltransferase): sucB (M3I41_04800).
- Alternative to steps 1-3: Pyruvate => Acetyl-CoA. Pyruvate + CoA + NAD+ <=> Acetyl-CoA + CO2 + NADH + H+ (R00209, EC 1.2.1.104). Catalysed by pyruvate dehydrogenase E1 component: aceE; dihydrolipoyl dehydrogenase: lpdA (M3I41_04795); pyruvate dehydrogenase E2 component (dihydrolipoyllysine-residue acetyltransferase): sucB.
(4) Enzyme N6-(dihydrolipoyl)lysine <=> Enzyme N6-(lipoyl)lysine. Enzyme N6-(dihydrolipoyl)lysine + NAD+ <=> Enzyme N6-(lipoyl)lysine + NADH + H+ (R07618, EC 1.8.1.4). Catalysed by dihydrolipoyl dehydrogenase: lpdA.

Lipoic acid biosynthesis, plants and bacteria, octanoyl-ACP => dihydrolipoyl-E2/H (module M00881, complete in this genome):
(1) Octanoyl-[acp] => [Lipoyl-carrier protein E2]-N6-octanoyl-L-lysine. Octanoyl-[acp] + Lipoyl-carrier protein E2 <=> [Lipoyl-carrier protein E2]-N6-octanoyl-L-lysine + Acyl-carrier protein (R12427, EC 2.3.1.181). Catalysed by lipoyl(octanoyl) transferase: lipB (M3I41_04825).
(2) [Lipoyl-carrier protein E2]-N6-octanoyl-L-lysine => Enzyme N6-(dihydrolipoyl)lysine. [Lipoyl-carrier protein E2]-N6-octanoyl-L-lysine + [Fe-S] cluster scaffold protein carrying a [4Fe-4S]2+ cluster + 2 S-Adenosyl-L-methionine + 2 Reduced [2Fe-2S] ferredoxin + 8 H+ <=> Enzyme N6-(dihydrolipoyl)lysine + [Fe-S] cluster scaffold protein + 2 Hydrogen sulfide + 4 Fe2+ + 2 L-Methionine + 2 5'-Deoxyadenosine + 2 Oxidized [2Fe-2S] ferredoxin (R12423, EC 2.8.1.8). Catalysed by lipoyl synthase: M3I41_04830.
(3) From the substrate of step 1: Octanoyl-[acp] => [Glycine cleavage system H]-N6-octanoyl-L-lysine. Octanoyl-[acp] + Glycine cleavage system H <=> [Glycine cleavage system H]-N6-octanoyl-L-lysine + Acyl-carrier protein (R12428, EC 2.3.1.181). Catalysed by lipoyl(octanoyl) transferase: lipB.
(4) [Glycine cleavage system H]-N6-octanoyl-L-lysine => Dihydrolipoylprotein. [Glycine cleavage system H]-N6-octanoyl-L-lysine + [Fe-S] cluster scaffold protein carrying a [4Fe-4S]2+ cluster + 2 S-Adenosyl-L-methionine + 2 Reduced [2Fe-2S] ferredoxin + 8 H+ <=> Dihydrolipoylprotein + [Fe-S] cluster scaffold protein + 2 Hydrogen sulfide + 4 Fe2+ + 2 L-Methionine + 2 5'-Deoxyadenosine + 2 Oxidized [2Fe-2S] ferredoxin (R12424, EC 2.8.1.8). Catalysed by lipoyl synthase: M3I41_04830.

Further reactions:
- Dihydrolipoylprotein <=> Lipoylprotein. Dihydrolipoylprotein + NAD+ <=> Lipoylprotein + NADH + H+ (R03815, EC 1.8.1.4). Catalysed by dihydrolipoyl dehydrogenase: lpdA.
- 2-Oxoglutarate + Thiamin diphosphate => 3-Carboxy-1-hydroxypropyl-ThPP. 2-Oxoglutarate + Thiamin diphosphate <=> 3-Carboxy-1-hydroxypropyl-ThPP + CO2 (R00621, EC 1.2.4.2). Catalysed by multifunctional 2-oxoglutarate metabolism enzyme: M3I41_02915.
- 3-Carboxy-1-hydroxypropyl-ThPP + Enzyme N6-(lipoyl)lysine <=> [Dihydrolipoyllysine-residue succinyltransferase] S-succinyldihydrolipoyllysine + Thiamin diphosphate (R03316, EC 1.2.4.2). Catalysed by multifunctional 2-oxoglutarate metabolism enzyme: M3I41_02915.
- [Dihydrolipoyllysine-residue succinyltransferase] S-succinyldihydrolipoyllysine => Succinyl-CoA + Enzyme N6-(dihydrolipoyl)lysine. Succinyl-CoA + Enzyme N6-(dihydrolipoyl)lysine <=> CoA + [Dihydrolipoyllysine-residue succinyltransferase] S-succinyldihydrolipoyllysine (R02570, EC 2.3.1.61). Catalysed by multifunctional 2-oxoglutarate metabolism enzyme: M3I41_02915.

Modules complete in this genome:
- Pyruvate oxidation, pyruvate => acetyl-CoA (M00307)
- Lipoic acid biosynthesis, plants and bacteria, octanoyl-ACP => dihydrolipoyl-E2/H (M00881)
